Organism: Xylanimonas cellulosilytica DSM 15894. Proteins placed by automatic annotation (unreviewed entries).

Sub-pathway: 5-phospho-alpha-D-ribose 1-diphosphate from D-ribose 5-phosphate (route I)
Step 1 of 1: ribose-phosphate diphosphokinase (EC 2.7.6.1). Genes: prs (Xcel_2708, D1BXT1)
  D-ribose 5-phosphate + ATP = 5-phospho-alpha-D-ribose 1-diphosphate + AMP + H(+) [RHEA:15609]

Pathway: 5-phospho-alpha-D-ribose 1-diphosphate biosynthesis (metabolic intermediate biosynthesis) in Xylanimonas cellulosilytica DSM 15894.
